One subsystem of AGORA2 Dyadobacter fermentans DSM 18053, a genome-scale metabolic model of Dyadobacter fermentans DSM 18053, version 2.01: 11 reactions and 18 genes.

- 6-Phospho-D-galactose ⇌ D-Tagatose 6-phosphate in the cytosol. galactose-6-phosphate isomerase (EC 5.3.1.26), encoded by g.1690.peg.1016.
- D-Galactonate → 2-Dehydro-3-deoxy-D-galactonate + H2O in the cytosol. galactonate dehydratase (EC 4.2.1.6), encoded by (g.1690.peg.4336 or g.1690.peg.5212) or (g.1690.peg.4336 or g.1690.peg.5212).
- 2-Dehydro-3-deoxy-D-galactonate + ATP → 2-Dehydro-3-deoxy-D-galactonate 6-phosphate + ADP + H+ in the cytosol. 2-dehydro-3-deoxygalactonokinase (EC 2.7.1.58), encoded by g.1690.peg.456.
- 2-Dehydro-3-deoxy-D-galactonate 6-phosphate ⇌ Glyceraldehyde 3-phosphate + Pyruvate in the cytosol. 2-dehydro-3-deoxy-6-phosphogalactonate aldolase (EC 4.1.2.21), encoded by g.1690.peg.2933.
- ATP + D-tagatose → ADP + H+ + D-Tagatose 1-phosphate in the cytosol. Ketohexokinase (D-Tagatose), no gene assigned.
- D-Tagatose 1-phosphate ⇌ Dihydroxyacetone phosphate + D-Glyceraldehyde in the cytosol. D-Tagatose 1-Phosphate D-Glyceraldehyde-3-Phosphate-Lyase, no gene assigned.
- H2O + Lactose → D-Galactose + D-glucose in the cytosol. b-galactosidase (EC 3.2.1.23), encoded by (g.1690.peg.5624 or g.1690.peg.1149 or g.1690.peg.1322 or g.1690.peg.5497 or g.1690.peg.5851 or g.1690.peg.3041) or (g.1690.peg.5624 or g.1690.peg.1149 or g.1690.peg.1322 or g.1690.peg.5497 or g.1690.peg.5851 or g.1690.peg.3041).
- ATP + D-Galactose → ADP + D-galactopyranose 1-phosphate + H+ in the cytosol. Galactokinase (EC 2.7.1.6), encoded by g.1690.peg.2155.
- D-galactopyranose 1-phosphate + UDPglucose ⇌ D-Glucose 1-phosphate + UDP-D-galactose(2-) in the cytosol. UDPglucose-Hexose-1-Phosphate Uridylyltransferase (EC 2.7.7.12), no gene assigned.
- D-Glucose 1-phosphate + H+ + UTP ⇌ Diphosphate + UDPglucose in the cytosol. UTP-Glucose-1-Phosphate Uridylyltransferase (EC 2.7.7.9), encoded by g.1690.peg.4390.
- UDPglucose ⇌ UDP-D-galactose(2-) in the cytosol. UDPglucose 4-Epimerase (EC 5.1.3.2), encoded by g.1690.peg.4419 or g.1690.peg.4956 or g.1690.peg.2883 or g.1690.peg.4583 or g.1690.peg.1577.

Genes: g.1690.peg.456, g.1690.peg.2933, g.1690.peg.1016, g.1690.peg.4336, g.1690.peg.5212, g.1690.peg.2155, g.1690.peg.4390, g.1690.peg.5624, g.1690.peg.1149, g.1690.peg.1322, g.1690.peg.5497, g.1690.peg.5851, g.1690.peg.3041, g.1690.peg.4419, g.1690.peg.4956, g.1690.peg.2883, g.1690.peg.4583, g.1690.peg.1577

Subsystem: Galactose metabolism